Siroheme biosynthesis in Sphingobium psychrophilum

Class: Porphyrin-containing compound metabolism. Proteins placed by automatic annotation (unreviewed entries).

Sub-pathway: sirohydrochlorin from precorrin-2
Step 1 of 1: precorrin-2 dehydrogenase (EC 1.3.1.76). Genes: HHL08_06015 (A0A7X9WTL3)
  precorrin-2 + NAD(+) = sirohydrochlorin + NADH + 2 H(+) [RHEA:15613]

Not placed at a step:
Other members. Genes: cobA (HHL08_05930, A0A7X9WTL9), cobA (HHL08_12045, A0A7X9WVZ1)
